Organism: Bifidobacterium oedipodis. Proteins placed by automatic annotation (unreviewed entries).

Sub-pathway: N(2)-acetyl-L-ornithine from L-glutamate
Step 1 of 4: amino-acid N-acetyltransferase (EC 2.3.1.1); glutamate N-acetyltransferase (EC 2.3.1.35). Genes: argJ (G1C95_0769, A0A7Y0ENK2)
  L-glutamate + acetyl-CoA = N-acetyl-L-glutamate + CoA + H(+) [RHEA:24292]
  N(2)-acetyl-L-ornithine + L-glutamate = N-acetyl-L-glutamate + L-ornithine [RHEA:15349]
Step 2 of 4: acetylglutamate kinase (EC 2.7.2.8). Genes: argB (G1C95_0768, A0A7Y0EPD8)
  N-acetyl-L-glutamate + ATP = N-acetyl-L-glutamyl 5-phosphate + ADP [RHEA:14629]
Step 3 of 4: N-acetyl-gamma-glutamyl-phosphate reductase (EC 1.2.1.38). Genes: argC (G1C95_0770, A0A7Y0HR33)
  N-acetyl-L-glutamate 5-semialdehyde + phosphate + NADP(+) = N-acetyl-L-glutamyl 5-phosphate + NADPH + H(+) [RHEA:21588]
Step 4 of 4: acetylornithine transaminase (EC 2.6.1.11). Genes: argD (G1C95_0767, A0A7Y0ENM9)
  N(2)-acetyl-L-ornithine + 2-oxoglutarate = N-acetyl-L-glutamate 5-semialdehyde + L-glutamate [RHEA:18049]

Sub-pathway: carbamoyl phosphate from bicarbonate
Step 1 of 1: carbamoyl-phosphate synthase (glutamine-hydrolyzing) (EC 6.3.5.5). Genes: carA (G1C95_1198, A0A7Y0EPF7)
  hydrogencarbonate + L-glutamine + 2 ATP + H2O = carbamoyl phosphate + L-glutamate + 2 ADP + phosphate + 2 H(+) [RHEA:18633]
  L-glutamine + H2O = L-glutamate + NH4(+) [RHEA:15889]
Step 1 of 1: carbamoyl-phosphate synthase (glutamine-hydrolyzing) (EC 6.3.5.5); carbamoyl-phosphate synthase (ammonia) (EC 6.3.4.16). Genes: carB (G1C95_1197, A0A7Y0EPF1)
  hydrogencarbonate + L-glutamine + 2 ATP + H2O = carbamoyl phosphate + L-glutamate + 2 ADP + phosphate + 2 H(+) [RHEA:18633]
  hydrogencarbonate + NH4(+) + 2 ATP = carbamoyl phosphate + 2 ADP + phosphate + 2 H(+) [RHEA:18029]

Sub-pathway: L-arginine from L-ornithine and carbamoyl phosphate
Step 2 of 3: argininosuccinate synthase (EC 6.3.4.5). Genes: argG (G1C95_0764, A0A7Y0ENM1)
  L-citrulline + L-aspartate + ATP = 2-(N(omega)-L-arginino)succinate + AMP + diphosphate + H(+) [RHEA:10932]
Step 3 of 3: argininosuccinate lyase (EC 4.3.2.1). Genes: argH (G1C95_0762, A0A7Y0ENT5)
  2-(N(omega)-L-arginino)succinate = fumarate + L-arginine [RHEA:24020]

Not placed at a step:
Other members. Genes: argR (G1C95_0765, A0A7Y0ENN8)

Pathway: L-arginine biosynthesis (amino-acid biosynthesis) in Bifidobacterium oedipodis.
